Organism: Hibiscus syriacus. Proteins placed by automatic annotation (unreviewed entries).

Sub-pathway: UMP from uridine
Step 1 of 1: uridine/cytidine kinase (EC 2.7.1.48). Genes: F3Y22_tig00113725pilonHSYRG01849 (A0A6A2WNF2), F3Y22_tig00110458pilonHSYRG00435 (A0A6A3AJK2), F3Y22_tig00110402pilonHSYRG00093 (A0A6A3AQU2)
  uridine + ATP = UMP + ADP + H(+) [RHEA:16825]
  cytidine + ATP = CMP + ADP + H(+) [RHEA:24674]
Step 1 of 1: uridine/cytidine kinase (EC 2.7.1.48). Genes: F3Y22_tig00117056pilonHSYRG01002 (A0A6A2XBV4), F3Y22_tig00111366pilonHSYRG00262 (A0A6A2YNH3), F3Y22_tig00110206pilonHSYRG00401 (A0A6A3BDV0)
  cytidine + ATP = CMP + ADP + H(+) [RHEA:24674]
  uridine + ATP = UMP + ADP + H(+) [RHEA:16825]

Not placed at a step:
Other members. Genes: F3Y22_tig00112503pilonHSYRG00024 (A0A6A2XVZ4), F3Y22_tig00111392pilonHSYRG00591 (A0A6A2YLT0), F3Y22_tig00110893pilonHSYRG01348 (A0A6A2ZHT1), F3Y22_tig00110783pilonHSYRG00167 (A0A6A2ZS98), F3Y22_tig00110694pilonHSYRG00173 (A0A6A2ZUS8), F3Y22_tig00110328pilonHSYRG01181 (A0A6A3B407), F3Y22_tig00110053pilonHSYRG00174 (A0A6A3BMQ1), F3Y22_tig00002840pilonHSYRG01469 (A0A6A3CVW3)

Pathway: UMP biosynthesis via salvage pathway (pyrimidine metabolism) in Hibiscus syriacus.
